MapMan bin: Nucleotide metabolism > purines > phosphotransfers > adenylate kinase
Species: Solanum tuberosum
Database: MapMan bin assignment (PLAZA 5.0)
Identifier: 6.1.4.1
Parent bin: Nucleotide metabolism > purines > phosphotransfers

Genes assigned to this bin (7):
LOC102604857, LOC102581819, PGSC0003DMG400026110, LOC102582917, LOC102587831, PGSC0003DMG400027906, PGSC0003DMG400013379
